3-deoxy-D-manno-octulosonate biosynthesis in Tardiphaga robiniae

Class: Carbohydrate biosynthesis. Proteins placed by automatic annotation (unreviewed entries).

Sub-pathway: 3-deoxy-D-manno-octulosonate from D-ribulose 5-phosphate
Step 2 of 3: 3-deoxy-8-phosphooctulonate synthase (EC 2.5.1.55). Genes: kdsA (A4A58_21845, A0A161ST54)
  D-arabinose 5-phosphate + phosphoenolpyruvate + H2O = 3-deoxy-alpha-D-manno-2-octulosonate-8-phosphate + phosphate [RHEA:14053]
